# Base excision repair - Natranaerobius thermophilus
KEGG pathway nth03410
Organism: Natranaerobius thermophilus (Prokaryotes > Bacteria > Clostridia > Natranaerobius)
The steps and any description are KEGG's general ones. This genome's genes are matched to them by orthology.
Class: Genetic Information Processing > Replication and repair

Genes
* Nther_0492: DNA-(apurinic or apyrimidinic site) lyase, endonuclease III [K10773; EC 3.2.2.-, 4.2.99.18]
* Nther_0710: DNA-3-methyladenine glycosylase [K03652; EC 3.2.2.21]
* Nther_1891: formamidopyrimidine-DNA glycosylase [K10563; EC 3.2.2.23, 4.2.99.18]
* Nther_0483: phage SPO1 DNA polymerase-related protein [K21929; EC 3.2.2.27]
* Nther_0949: exodeoxyribonuclease III [K01142; EC 3.1.11.2]
* Nther_0154: apurinic endonuclease Apn1 [K01151; EC 3.1.21.2]
* Nther_1287: single-stranded-DNA-specific exonuclease RecJ [K07462; EC 3.1.-.-]
* Nther_0462: DNA ligase, NAD-dependent [K01972; EC 6.5.1.2]
